Organism: Digitaria exilis
Source: MapMan bin assignment (PLAZA 5.0)

Genes assigned to this bin (4):
Dexi2A01G0014860, Dexi2B01G0013870, Dexi5A01G0027520, Dexi5B01G0027730

MapMan bin: Lipid metabolism > glycerolipid biosynthesis > phosphatidylglycerol > CDP-diacylglycerol synthase
Identifier: 5.2.7.1
Parent bin: Lipid metabolism > glycerolipid biosynthesis > phosphatidylglycerol
